A KEGG organism pathway
Organism: Capra hircus (goat) (Eukaryotes > Animals > Mammals > Artiodactyla)
Projected from a reference pathway through KEGG orthologs, so not all of it need apply to this organism.

[Reaction sequence 1]
Step 1: L-Glutamate => gamma-L-Glutamyl-L-cysteine. ATP + L-Glutamate + L-Cysteine <=> ADP + Orthophosphate + gamma-L-Glutamyl-L-cysteine (R00894, EC 6.3.2.2). Catalysed by glutamate---cysteine ligase catalytic subunit: GCLC (102180090); glutamate---cysteine ligase regulatory subunit: GCLM (102186174).
Step 2: gamma-L-Glutamyl-L-cysteine => Glutathione. ATP + gamma-L-Glutamyl-L-cysteine + Glycine <=> ADP + Orthophosphate + Glutathione (R00497, EC 6.3.2.3). Catalysed by glutathione synthase: GSS (102170247).

[Further reactions]
  gamma-L-Glutamyl-L-cysteine => L-Cysteine + 5-Oxoproline. gamma-L-Glutamyl-L-cysteine <=> 5-Oxoproline + L-Cysteine (R02743, EC 4.3.2.9). Catalysed by gamma-glutamylcyclotransferase: GGCT (102187188).
  5-Oxoproline => L-Glutamate. ATP + 5-Oxoproline + 2 H2O <=> ADP + Orthophosphate + L-Glutamate (R00251, EC 3.5.2.9). Catalysed by 5-oxoprolinase (ATP-hydrolysing): OPLAH (102180237).
  NADPH + Glutathione disulfide => NADP+ + Glutathione. 2 Glutathione + NADP+ <=> Glutathione disulfide + NADPH + H+ (R00115, EC 1.8.1.7). Catalysed by glutathione reductase (NADPH): GSR (102180650).
  Glutathione => Glutathione disulfide. Hydrogen peroxide + 2 Glutathione <=> Glutathione disulfide + 2 H2O (R00274, EC 1.11.1.9). Catalysed by glutathione peroxidase: GPX6 (102168676), 102168954, GPX1 (102181442), GPX7 (102184023), GPX2 (102188950), GPX3 (102189207), GPX8 (102190911).
  Glutathione => Cys-Gly + L-Glutamate. Glutathione + H2O <=> Cys-Gly + L-Glutamate (R00494, EC 3.4.19.13). Catalysed by gamma-glutamyltranspeptidase / glutathione hydrolase: GGT7 (102175220), GGT6 (102189518); gamma-glutamyltranspeptidase / glutathione hydrolase / leukotriene-C4 hydrolase: GGT5 (102182719), GGT1 (102182996).
  Cys-Gly => Glycine + L-Cysteine. Cys-Gly + H2O <=> L-Cysteine + Glycine (R00899, EC 3.4.11.1, 3.4.11.2). Catalysed by aminopeptidase N: ANPEP (102185784); cytosol aminopeptidase: LAP3 (102190033).
  Glutathione + L-Amino acid => (5-L-Glutamyl)-L-amino acid + Cys-Gly. Glutathione + L-Amino acid <=> Cys-Gly + (5-L-Glutamyl)-L-amino acid (R01262, EC 2.3.2.2). Catalysed by gamma-glutamyltranspeptidase / glutathione hydrolase: GGT7, GGT6; gamma-glutamyltranspeptidase / glutathione hydrolase / leukotriene-C4 hydrolase: GGT5, GGT1.
  (5-L-Glutamyl)-L-amino acid <=> 5-Oxoproline + L-Amino acid (R03749, EC 4.3.2.9). Catalysed by gamma-glutamylcyclotransferase: GGCT.
  Glutathione => Glutathione disulfide. Insulin + 2 Glutathione <=> Reduced insulin + Glutathione disulfide (R02824, EC 1.8.4.2). Catalysed by protein-disulfide reductase (glutathione): TXNDC12 (102189539).
  Glutathione => Glutathione disulfide. Lipid hydroperoxide + 2 Glutathione <=> Lipid + Glutathione disulfide + 2 H2O (R03167, EC 1.11.1.12). Catalysed by phospholipid-hydroperoxide glutathione peroxidase: GPX4 (100860867).
  RX + Glutathione => R-S-Glutathione. RX + Glutathione <=> Halide + R-S-Glutathione (R03522, EC 2.5.1.18). Catalysed by glutathione S-transferase: MGST3 (100860758), 100861222, 102173702, 102174170, 102174444, 102174708, 102175171, 102178383, 102179973, MGST2 (102185021), 102185621, GSTM3 (102188913), 102189370, 102189813, 102190016, 102190481, GSTO2 (102190488), 106503993, 108633298, MGST1 (108636034), 108637838; prostaglandin-H2 D-isomerase / glutathione transferase: HPGDS (102191223); glutathione S-transferase kappa 1: GSTK1 (102182665); glutathione S-transferase P: 100861197, 102184041; glutathione transferase: LANCL1 (102178577).
  R-S-Glutathione => R-S-Cysteinylglycine + L-Glutamate. R-S-Glutathione + H2O <=> R-S-Cysteinylglycine + L-Glutamate (R03916, EC 2.3.2.2). Catalysed by gamma-glutamyltranspeptidase / glutathione hydrolase: GGT7, GGT6; gamma-glutamyltranspeptidase / glutathione hydrolase / leukotriene-C4 hydrolase: GGT5, GGT1.
  R-S-Cysteinylglycine => S-Substituted L-cysteine + Glycine. R-S-Cysteinylglycine + H2O <=> S-Substituted L-cysteine + Glycine (R04951, EC 3.4.11.1, 3.4.11.2). Catalysed by aminopeptidase N: ANPEP; cytosol aminopeptidase: LAP3.
  S-Substituted L-cysteine + Acetyl-CoA => S-Substituted N-acetyl-L-cysteine. Acetyl-CoA + S-Substituted L-cysteine <=> CoA + S-Substituted N-acetyl-L-cysteine (R04950, EC 2.3.1.80). Catalysed by N-acetyltransferase 8: NAT8 (102181787).
  Glutathione => Glutathione disulfide. Protein dithiol + Glutathione disulfide <=> Protein disulfide + 2 Glutathione (R03915, EC 1.8.4.2). Catalysed by protein-disulfide reductase (glutathione): TXNDC12.
  Glutathione <=> Cys-Gly + 5-Oxoproline (R11861, EC 4.3.2.7). Catalysed by glutathione-specific gamma-glutamylcyclotransferase: CHAC1 (102173008), CHAC2 (102183522).
  Glutathione => Glutathione disulfide. 2 Glutathione + ROOH <=> Glutathione disulfide + H2O + ROH (R12578, EC 1.11.1.27). Catalysed by peroxiredoxin 6: PRDX6 (102175786).
  Spermidine => Spermine. S-Adenosylmethioninamine + Spermidine <=> 5'-Methylthioadenosine + Spermine (R02869, EC 2.5.1.22). Catalysed by spermine synthase: SMS (102190676).
  Tryparedoxin => Tryparedoxin disulfide. 2'-Deoxyribonucleoside diphosphate + Tryparedoxin disulfide + H2O <=> Ribonucleoside diphosphate + Tryparedoxin (R08363, EC 1.17.4.1). Catalysed by ribonucleoside-diphosphate reductase subunit M1: RRM1 (102189416); ribonucleoside-diphosphate reductase subunit M2: RRM2B (102173102), RRM2 (102185371).
  Trypanothione => Trypanothione disulfide. 2'-Deoxyribonucleoside diphosphate + Trypanothione disulfide + H2O <=> Ribonucleoside diphosphate + Trypanothione (R08364, EC 1.17.4.1). Catalysed by ribonucleoside-diphosphate reductase subunit M1: RRM1; ribonucleoside-diphosphate reductase subunit M2: RRM2B, RRM2.
  NADP+ => NADPH. Isocitrate + NADP+ <=> 2-Oxoglutarate + CO2 + NADPH + H+ (R00267, EC 1.1.1.42). Catalysed by isocitrate dehydrogenase: IDH2 (102168943), IDH1 (102190002).
  NADP+ => NADPH. 6-Phospho-D-gluconate + NADP+ <=> D-Ribulose 5-phosphate + CO2 + NADPH + H+ (R01528, EC 1.1.1.44). Catalysed by 6-phosphogluconate dehydrogenase: PGD (102176986).
  NADP+ => NADPH. beta-D-Glucose 6-phosphate + NADP+ <=> D-Glucono-1,5-lactone 6-phosphate + NADPH + H+ (R02736, EC 1.1.1.363, 1.1.1.49). Catalysed by glucose-6-phosphate 1-dehydrogenase: G6PD (102171321).
  L-Ornithine => Putrescine. L-Ornithine <=> Putrescine + CO2 (R00670, EC 4.1.1.17). Catalysed by ornithine decarboxylase: 102173140, 102182731, ODC1 (102184631).
  Putrescine => Spermidine. S-Adenosylmethioninamine + Putrescine <=> 5'-Methylthioadenosine + Spermidine (R01920, EC 2.5.1.16). Catalysed by spermidine synthase: SRM (102169500).
  Cadaverine => Aminopropylcadaverine. S-Adenosylmethioninamine + Cadaverine <=> 5'-Methylthioadenosine + Aminopropylcadaverine (R08359, EC 2.5.1.16). Catalysed by spermidine synthase: SRM.

This pathway is Glutathione metabolism - Capra hircus (goat).
KEGG pathway chx00480
Class: Metabolism > Metabolism of other amino acids

[Modules complete in this genome]
  Glutathione biosynthesis, glutamate => glutathione (M00118)
